# Coenzyme metabolism > FMN/FAD biosynthesis > FAD pyrophosphatase

Organism: Setaria viridis
Source: MapMan bin assignment (PLAZA 5.0)

Genes assigned to this bin (1):
- LOC117846615 (nudix hydrolase 23, chloroplastic)

Identifier: 7.10.12
Parent bin: Coenzyme metabolism > FMN/FAD biosynthesis
